Organism: Maritalea myrionectae. Proteins placed by automatic annotation (unreviewed entries).

Member: N-acetylmuramic acid 6-phosphate etherase (EC 4.2.1.126). Genes: murQ (MXMO3_03202, A0A2R4MI43)
  N-acetyl-D-muramate 6-phosphate + H2O = N-acetyl-D-glucosamine 6-phosphate + (R)-lactate [RHEA:26410]

Pathway: peptidoglycan recycling (cell wall biogenesis) in Maritalea myrionectae.
